Pathway: Glycosaminoglycan degradation - Pleuronectes platessa (European plaice)
KEGG pathway pplt00531
Organism: Pleuronectes platessa (European plaice) (Eukaryotes > Animals > Fishes > other Teleostei)
The steps and any description are KEGG's general ones. This genome's genes are matched to them by orthology.
Class: Metabolism > Glycan biosynthesis and metabolism

[Heparan sulfate degradation (module M00078, complete in this genome)]
(1) Heparan sulfate <=> (GlcA)2 (GlcN)1 (GlcNAc)1 (LIdoA)1 (S)4. Heparan sulfate + H2O <=> Heparan sulfate + G13034 (R07811, EC 3.2.1.166, 3.2.1.-). Catalysed by heparanase: hpse (128425111); heparanase 2: hpse2 (128453639).
(2) (GlcA)2 (GlcN)1 (GlcNAc)1 (LIdoA)1 (S)4 => (GlcA)2 (GlcN)1 (GlcNAc)1 (LIdoA)1 (S)3. G13034 + H2O <=> G13035 + Sulfate (R07812, EC 3.1.6.13). Catalysed by iduronate 2-sulfatase: ids (128445829).
(3) (GlcA)2 (GlcN)1 (GlcNAc)1 (LIdoA)1 (S)3 => (GlcA)2 (GlcN)1 (GlcNAc)1 (S)3. G13035 + H2O <=> G13036 + L-Iduronic acid (R07813, EC 3.2.1.76). Catalysed by L-iduronidase: idua (128438631).
(4) (GlcA)2 (GlcN)1 (GlcNAc)1 (S)3 => (GlcA)2 (GlcN)1 (GlcNAc)1 (S)2. G13036 + H2O <=> G13037 + Sulfate (R07814, EC 3.10.1.1). Catalysed by N-sulfoglucosamine sulfohydrolase: sgsh (128437530).
(5) (GlcA)2 (GlcN)1 (GlcNAc)1 (S)2 => (GlcA)2 (GlcNAc)2 (S)2. Acetyl-CoA + G13037 <=> CoA + G13038 (R07815, EC 2.3.1.78). Catalysed by heparan-alpha-glucosaminide N-acetyltransferase: hgsnat (128436849), si:dkey-192p21.6 (128453792).
(6) (GlcA)2 (GlcNAc)2 (S)2 => (GlcA)2 (GlcNAc)1 (S)2. G13038 + H2O <=> G13039 + N-Acetyl-D-glucosamine (R07816, EC 3.2.1.50). Catalysed by alpha-N-acetylglucosaminidase: naglu (128427030).
(7) (GlcA)2 (GlcNAc)1 (S)2 => (GlcA)2 (GlcNAc)1 (S)1. Reaction R07817. No gene is listed for this step.
(8) (GlcA)2 (GlcNAc)1 (S)1 => (GlcA)1 (GlcNAc)1 (S)1. G13040 + H2O <=> G09660 + D-Glucuronate (R07818, EC 3.2.1.31). Catalysed by beta-glucuronidase: gusb (128457295).
(9) (GlcA)1 (GlcNAc)1 (S)1 => (GlcA)1 (GlcNAc)1. G09660 + H2O <=> G02632 + Sulfate (R07819, EC 3.1.6.14). Catalysed by N-acetylglucosamine-6-sulfatase: gnsa (128428951), gnsb (128462347).

[Keratan sulfate degradation (module M00079, complete in this genome)]
(1) Keratan sulfate => (Gal)2 (GlcNAc)2 (S)3. Reaction R07805. No gene is listed for this step.
(2) (Gal)2 (GlcNAc)2 (S)3 => (Gal)2 (GlcNAc)2 (S)2. G01945 + H2O <=> G01977 + Sulfate (R07806, EC 3.1.6.4). Catalysed by N-acetylgalactosamine-6-sulfatase: galns (128443953).
(3) (Gal)2 (GlcNAc)2 (S)2 => (Gal)1 (GlcNAc)2 (S)2. G01977 + H2O <=> G13073 + D-Galactose (R07807, EC 3.2.1.23). Catalysed by beta-galactosidase: glb1 (128436560).
(4) (Gal)1 (GlcNAc)2 (S)2 => (Gal)1 (GlcNAc)2 (S)1. G13073 + H2O <=> G13074 + Sulfate (R07808, EC 3.1.6.14). Catalysed by N-acetylglucosamine-6-sulfatase: gnsa, gnsb.
(5) (Gal)1 (GlcNAc)2 (S)1 => (Gal)1 (GlcNAc)1 (S)1. G13074 + H2O <=> G01391 + N-Acetyl-D-glucosamine (R07809, EC 3.2.1.52). Catalysed by hexosaminidase: hexb (128424545).
Alternative to steps 4-5: (Gal)1 (GlcNAc)2 (S)2 => (Gal)1 (GlcNAc)1 (S)1. G13073 + H2O <=> G01391 + N-Acetyl-D-glucosamine 6-sulfate (R07810, EC 3.2.1.52). Catalysed by hexosaminidase: hexb.

[Dermatan sulfate degradation (module M00076, complete in this genome)]
(1) Dermatan sulfate => (GalNAc)2 (GlcA)1 (LIdoA)1 (S)3. Reaction R07820. No gene is listed for this step.
(2) (GalNAc)2 (GlcA)1 (LIdoA)1 (S)3 => (GalNAc)2 (GlcA)1 (LIdoA)1 (S)2. G13041 + H2O <=> G13042 + Sulfate (R07821, EC 3.1.6.13). Catalysed by iduronate 2-sulfatase: ids.
(3) (GalNAc)2 (GlcA)1 (LIdoA)1 (S)2 => (GalNAc)2 (GlcA)1 (S)2. G13042 + H2O <=> G12336 + L-Iduronic acid (R07822, EC 3.2.1.76). Catalysed by L-iduronidase: idua.
(4) (GalNAc)2 (GlcA)1 (S)2 => (GalNAc)2 (GlcA)1 (S)1. G12336 + H2O <=> G13043 + Sulfate (R07823, EC 3.1.6.12). Catalysed by arylsulfatase B: arsb (128462317).
(5) (GalNAc)2 (GlcA)1 (S)1 => DWA-2. G13043 + H2O <=> DWA-2 + N-Acetylgalactosamine (R07824, EC 3.2.1.35). Catalysed by hyaluronoglucosaminidase: 128428977, hyal3 (128442149), si:dkey-72l14.3 (128442580), 128444354, hyal6 (128444795), 128444965, hyal4 (128445120), hyal2a (128452852), hyal1 (128452878), hyal2b (128454380).

[Further reactions]
(GalNAc)2 (GlcA)1 (S)2 => DWA-2. G12336 + H2O <=> DWA-2 + N-Acetylgalactosamine 4-sulfate (R07825, EC 3.2.1.35). Catalysed by hyaluronoglucosaminidase: 128428977, hyal3, si:dkey-72l14.3, 128444354, hyal6, 128444965, hyal4, hyal2a, hyal1, hyal2b.
Hyaluronic acid => (GlcA)2 (GlcNAc)2. Hyaluronic acid + H2O <=> Hyaluronic acid + G00526 (R10905, EC 3.2.1.35). Catalysed by hyaluronoglucosaminidase: 128428977, hyal3, si:dkey-72l14.3, 128444354, hyal6, 128444965, hyal4, hyal2a, hyal1, hyal2b.
(GlcA)2 (GlcNAc)2 => (GlcA)1 (GlcNAc)2. G00526 + H2O <=> G00711 + D-Glucuronate (R10830, EC 3.2.1.31). Catalysed by beta-glucuronidase: gusb.

[Modules complete in this genome]
Dermatan sulfate degradation (M00076)
Chondroitin sulfate degradation (M00077)
Heparan sulfate degradation (M00078)
Keratan sulfate degradation (M00079)
